AGORA2 Abiotrophia defectiva ATCC 49176: Unassigned
Organism: Abiotrophia defectiva ATCC 49176
4 reactions and 5 genes.

1. Oxaloacetate Decarboxylase (OAADC), EC 1.1.1.38, 1.1.1.40, 4.1.1.-, 4.1.1.3
   H+ + Oxaloacetate => CO2 + Pyruvate  (cytosol)
   Genes: 592010.4.peg.234 or 592010.4.peg.233

2. ATP:(R)-Glycerate 3-Phosphotransferase Ec:2.7.1.31 (r0339)
   ATP + D-glycerate => 3-Phospho-D-glycerate + ADP + H+  (cytosol)
   Genes: 592010.4.peg.2338 or 592010.4.peg.2484

3. Isocitrate:NADP+ Oxidoreductase (Decarboxylating) Ec:1.1.1.42 (r0422)
   Isocitrate + NADP+ <=> oxalatosuccinate(3-) + H+ + NADPH  (cytosol)
   Genes: 592010.4.peg.862

4. Oxalosuccinate:NADP+ Oxidoreductase (Decarboxylating) Ec:1.1.1.42 (r0082)
   oxalatosuccinate(3-) + H+ => 2-Oxoglutarate + CO2  (cytosol)
   Genes: 592010.4.peg.862

Genes: 592010.4.peg.234, 592010.4.peg.233, 592010.4.peg.862, 592010.4.peg.2338, 592010.4.peg.2484